AGORA2 Ruminococcus lactaris ATCC 29176: Purine synthesis
Organism: Ruminococcus lactaris ATCC 29176
11 reactions and 10 genes.

reaction | equation | compartment | EC | gene rule | PMID
adenylsuccinate lyase | N6-(1,2-Dicarboxyethyl)-AMP <-> AMP + Fumarate | cytosol | 4.3.2.2 | 471875.6.peg.447 | -
adenylosuccinate lyase | (S)-2-[5-Amino-1-(5-phospho-D-ribosyl)imidazole-4-carboxamido]succinate <-> 5-Amino-1-(5-Phospho-D-ribosyl)imidazole-4-carboxamide + Fumarate | cytosol | 4.3.2.2 | 471875.6.peg.447 | -
Phosphoribosylaminoimidazolecarboxamide Formyltransferase | 10-Formyltetrahydrofolate + 5-Amino-1-(5-Phospho-D-ribosyl)imidazole-4-carboxamide <-> 5-Formamido-1-(5-phospho-D-ribosyl)imidazole-4-carboxamide + 5,6,7,8-Tetrahydrofolate | cytosol | 2.1.2.3 | 471875.6.523_12.peg | -
IMP Cyclohydrolase | Water + IMP <-> 5-Formamido-1-(5-phospho-D-ribosyl)imidazole-4-carboxamide | cytosol | 2.1.2.3, 3.5.4.10 | 471875.6.523_12.peg or 471875.6.524.peg | -
Glutamine Phosphoribosyldiphosphate Amidotransferase | L-glutamine + Water + 5-Phospho-alpha-D-ribose 1-diphosphate -> L-glutamate + Diphosphate + 5-Phospho-beta-D-ribosylamine | cytosol | 2.4.2.14 | 471875.6.446.peg | -
phosphoribosylglycinamide synthetase | ATP + Glycine + 5-Phospho-beta-D-ribosylamine -> ADP + N1-(5-Phospho-D-ribosyl)glycinamide + proton + hydrogenphosphate | cytosol | 6.3.4.13 | 471875.6.878.peg | -
phosphoribosylglycinamide formyltransferase, irreversible | 10-Formyltetrahydrofolate + N1-(5-Phospho-D-ribosyl)glycinamide -> N2-Formyl-N1-(5-phospho-D-ribosyl)glycinamide + proton + 5,6,7,8-Tetrahydrofolate | cytosol | 2.1.2.2 | 471875.6.877_3.peg | -
Phosphoribosylformylglycinamidine Synthase | ATP + N2-Formyl-N1-(5-phospho-D-ribosyl)glycinamide + L-glutamine + Water -> ADP + 2-(Formamido)-N1-(5-phospho-D-ribosyl)acetamidine + L-glutamate + proton + hydrogenphosphate | cytosol | 6.3.5.3 | 471875.6.664_5_6.peg or 471875.6.664_5_6.peg | -
phosphoribosylaminoimidazole synthase | ATP + 2-(Formamido)-N1-(5-phospho-D-ribosyl)acetamidine -> ADP + 5-amino-1-(5-phospho-D-ribosyl)imidazole + 2 proton + hydrogenphosphate | cytosol | 6.3.3.1 | 471875.6.876_8.peg | -
Phosphoribosylaminoimidazole carboxylase | 5-amino-1-(5-phospho-D-ribosyl)imidazole + ATP + Bicarbonate -> 5-amino-1-(5-phospho-D-ribosyl)imidazole-4-carboxylate + ADP + proton + hydrogenphosphate | cytosol | 4.1.1.21 | 471875.6.875_9.peg | -
phosphoribosylaminoimidazolesuccinocarboxamide synthase | 5-amino-1-(5-phospho-D-ribosyl)imidazole-4-carboxylate + L-aspartate + ATP -> (S)-2-[5-Amino-1-(5-phospho-D-ribosyl)imidazole-4-carboxamido]succinate + ADP + proton + hydrogenphosphate | cytosol | 6.3.2.6 | 471875.6.1695_10.peg | -

Genes: 471875.6.peg.447, 471875.6.523_12.peg, 471875.6.875_9.peg, 471875.6.877_3.peg, 471875.6.446.peg, 471875.6.524.peg, 471875.6.878.peg, 471875.6.876_8.peg, 471875.6.1695_10.peg, 471875.6.664_5_6.peg